UDP-alpha-D-glucuronate biosynthesis in [Bacteroides] pectinophilus ATCC 43243

Class: Nucleotide-sugar biosynthesis. Proteins placed by automatic annotation (unreviewed entries).

Sub-pathway: UDP-alpha-D-glucuronate from UDP-alpha-D-glucose
Step 1 of 1: UDP-glucose 6-dehydrogenase (EC 1.1.1.22). Genes: BACPEC_02375 (B7AUH7)
  UDP-alpha-D-glucose + 2 NAD(+) + H2O = UDP-alpha-D-glucuronate + 2 NADH + 3 H(+) [RHEA:23596]
